XMP biosynthesis via salvage pathway in Halobacillus aidingensis

Class: Purine metabolism. Proteins placed by automatic annotation (unreviewed entries).

Sub-pathway: XMP from xanthine
Step 1 of 1: xanthine phosphoribosyltransferase (EC 2.4.2.22). Genes: xpt (SAMN05421677_13316, A0A1H0VBW9)
  XMP + diphosphate = xanthine + 5-phospho-alpha-D-ribose 1-diphosphate [RHEA:10800]
